One subsystem of Gut microbiome atlas model msp_0718, a genome-scale metabolic model of unclassified Rhodospirillales (metagenomic species pangenome msp_0718): 5 reactions.
The model file names no subsystems; reactions are grouped by the subsystem or pathway that their identifiers have in BiGG, VMH, KEGG or MetaCyc, so a group may be only a fragment of its pathway.

reaction | equation | compartment | EC | gene rule | PMID
pyrimidine phosphatase | H2O + 5-Amino-6--5-phosphoribitylaminouracil => Phosphate + H+ + 4--1-D-Ribitylamino-5-aminouracil | cytosol | 3.1.3.- | - | -
6,7-Dimethyl-8-(1-D-ribityl)lumazine:6,7-dimethyl-8-(1-D-ribityl) | 4--1-D-Ribitylamino-5-aminouracil + 3-4-dihydroxy-2-butanone4-phosphate <=> 2 H2O + Phosphate + H+ + 6-7-Dimethyl-8--1-D-ribityllumazine | cytosol | 2.5.1.9 | - | -
ATP:FMN adenylyltransferase | ATP + FMN => PPi + FAD | cytosol | 2.7.7.2 | - | -
Riboflavin-5-phosphate phosphohydrolase (acid optimum) | H2O + FMN => Phosphate + H+ + Riboflavin | cytosol | 3.1.3.2 | - | -
ATP:riboflavin 5'-phosphotransferase | ATP + Riboflavin => ADP + FMN | cytosol | 2.7.1.26 | - | -

Subsystem: Riboflavin metabolism